# Galactose metabolism - Erysipelothrix sp. HDW6C
KEGG pathway erd00052
Organism: Erysipelothrix sp. HDW6C (Prokaryotes > Bacteria > other Bacillota > Erysipelothrix)
Derived from the reference map by orthology, which does not show that the pathway is active here.
Class: Metabolism > Carbohydrate metabolism

UDP-Galf biosynthesis, UDP-Glc => UDP-Galf (module M01004, complete in this genome)
1) UDP-glucose <=> UDP-alpha-D-galactose (R00291, EC 5.1.3.2). Catalysed by UDP-glucose 4-epimerase: galE (G7062_07350).
2) UDP-alpha-D-galactose <=> UDP-alpha-D-galactofuranose (R00505, EC 5.4.99.9). Catalysed by UDP-galactopyranose mutase: glf (G7062_03710).

Galactose degradation, Leloir pathway, galactose => alpha-D-glucose-1P (module M00632, partly present)
1) D-Galactose <=> alpha-D-Galactose (R10619, EC 5.1.3.3). Catalysed by aldose 1-epimerase: G7062_04995, G7062_08290.
2) alpha-D-Galactose => alpha-D-Galactose 1-phosphate. ATP + alpha-D-Galactose <=> ADP + alpha-D-Galactose 1-phosphate (R01092, EC 2.7.1.6). Catalysed by galactokinase: G7062_04990.
3) alpha-D-Galactose 1-phosphate + UDP-glucose <=> UDP-alpha-D-galactose + D-Glucose 1-phosphate. Reaction R00955. No gene is listed for this step.
4) UDP-alpha-D-galactose <=> UDP-glucose. Reaction R00291 (galE), as in step 1 of module M01004.

Further reactions
D-Tagatose <=> D-Tagatose 6-phosphate. ATP + D-Tagatose <=> ADP + D-Tagatose 6-phosphate (R02927, EC 2.7.1.101). Catalysed by tagatose kinase: G7062_10295.
D-Tagatose 6-phosphate <=> D-Tagatose 1,6-bisphosphate. D-Tagatose 6-phosphate + ATP <=> D-Tagatose 1,6-bisphosphate + ADP (R03236, EC 2.7.1.11). Catalysed by 6-phosphofructokinase 1: pfkA (G7062_07845); ATP-dependent phosphofructokinase / diphosphate-dependent phosphofructokinase: G7062_06355.
D-Tagatose 1,6-bisphosphate <=> Glycerone phosphate + D-Glyceraldehyde 3-phosphate (R01069, EC 4.1.2.40). Catalysed by D-tagatose-1,6-bisphosphate aldolase subunit GatZ/KbaZ: G7062_02605.
D-Tagatose 6-phosphate <=> D-Tagatose 1,6-bisphosphate. CTP + D-Tagatose 6-phosphate <=> CDP + D-Tagatose 1,6-bisphosphate (R03237, EC 2.7.1.11). Catalysed by 6-phosphofructokinase 1: pfkA.
D-Tagatose 6-phosphate <=> D-Tagatose 1,6-bisphosphate. UTP + D-Tagatose 6-phosphate <=> UDP + D-Tagatose 1,6-bisphosphate (R03238, EC 2.7.1.11). Catalysed by 6-phosphofructokinase 1: pfkA.
D-Tagatose 6-phosphate <=> D-Tagatose 1,6-bisphosphate. ITP + D-Tagatose 6-phosphate <=> IDP + D-Tagatose 1,6-bisphosphate (R03239, EC 2.7.1.11). Catalysed by 6-phosphofructokinase 1: pfkA.
Galactitol => Galactitol 1-phosphate. Galactitol + Protein N(pi)-phospho-L-histidine <=> Galactitol 1-phosphate + Protein histidine (R05570, EC 2.7.1.200). Catalysed by galactitol PTS system EIIB component: G7062_07925.
alpha-D-Glucose <=> alpha-D-Glucose 6-phosphate. ATP + alpha-D-Glucose <=> ADP + alpha-D-Glucose 6-phosphate (R01786, EC 2.7.1.2). Catalysed by glucokinase: G7062_07835, G7062_10195.
alpha-D-Galactosyl-(1->3)-1D-myo-inositol <=> D-Galactose + myo-Inositol. alpha-D-Galactosyl-(1->3)-1D-myo-inositol + H2O <=> myo-Inositol + D-Galactose (R01194, EC 3.2.1.22). Catalysed by alpha-galactosidase: melA (G7062_03505).
Raffinose => Sucrose. Raffinose + H2O <=> D-Galactose + Sucrose (R01103, EC 3.2.1.22). Catalysed by alpha-galactosidase: melA.
Sucrose => D-Glucose + D-Fructose. Sucrose + H2O <=> D-Fructose + D-Glucose (R00801, EC 3.2.1.10). Catalysed by oligo-1,6-glucosidase: G7062_04790.
Melibiose => D-Galactose + D-Glucose. Melibiose + H2O <=> D-Galactose + D-Glucose (R01101, EC 3.2.1.22). Catalysed by alpha-galactosidase: melA.
Stachyose => D-Galactose + Raffinose. Stachyose + H2O <=> Raffinose + D-Galactose (R03634, EC 3.2.1.22). Catalysed by alpha-galactosidase: melA.
D-Gal alpha 1->6D-Gal alpha 1->6D-Glucose => Melibiose + D-Galactose. D-Gal alpha 1->6D-Gal alpha 1->6D-Glucose + H2O <=> D-Galactose + Melibiose (R05549, EC 3.2.1.22). Catalysed by alpha-galactosidase: melA.
D-Glucose 1-phosphate <=> alpha-D-Glucose 6-phosphate (R00959, EC 5.4.2.2). Catalysed by phosphoglucomutase: G7062_00865.
3-beta-D-Galactosyl-sn-glycerol <=> Glycerol + D-Galactose. 3-beta-D-Galactosyl-sn-glycerol + H2O <=> D-Galactose + Glycerol (R01104, EC 3.2.1.22). Catalysed by alpha-galactosidase: melA.
Epimelibiose <=> D-Mannose + D-Galactose. Epimelibiose + H2O <=> D-Mannose + D-Galactose (R01329, EC 3.2.1.22). Catalysed by alpha-galactosidase: melA.
Melibiitol <=> D-Sorbitol + D-Galactose. Melibiitol + H2O <=> D-Sorbitol + D-Galactose (R02926, EC 3.2.1.22). Catalysed by alpha-galactosidase: melA.
N-Acetyl-D-galactosamine => N-Acetyl-D-galactosamine 6-phosphate. N-Acetyl-D-galactosamine + Protein N(pi)-phospho-L-histidine <=> N-Acetyl-D-galactosamine 6-phosphate + Protein histidine (R08366, EC 2.7.1.-). Catalysed by N-acetylgalactosamine PTS system EIIA component: G7062_05850, G7062_02635; N-acetylgalactosamine PTS system EIIB component: G7062_02795, agaB (G7062_02620); N-acetylgalactosamine PTS system EIIC component: G7062_02800, G7062_02615; N-acetylgalactosamine PTS system EIID component: G7062_02805, G7062_02610.
D-Galactosamine 6-phosphate => D-Tagatose 6-phosphate. D-Galactosamine 6-phosphate + H2O <=> D-Tagatose 6-phosphate + Ammonia (R08365, EC 3.5.99.-). Catalysed by D-galactosamine 6-phosphate deaminase/isomerase: G7062_02640.
D-Galactosamine => D-Galactosamine 6-phosphate. D-Galactosamine + Protein N(pi)-phospho-L-histidine <=> D-Galactosamine 6-phosphate + Protein histidine (R08367, EC 2.7.1.-). Catalysed by N-acetylgalactosamine PTS system EIIA component: G7062_05850, G7062_02635; galactosamine PTS system EIIB component: agaB (G7062_00170); galactosamine PTS system EIIC component: agaC (G7062_00165); galactosamine PTS system EIID component: agaD (G7062_00160).

Modules complete in this genome
UDP-Galf biosynthesis, UDP-Glc => UDP-Galf (M01004)
